A KEGG organism pathway
Organism: Methylomonas rapida (Prokaryotes > Bacteria > other Gammaproteobacteria > Methylomonas)
The steps and any description are KEGG's general ones. This genome's genes are matched to them by orthology.
Only part of this genome's gene assignments is listed here.

[Reaction sequence 1 (genes listed for only part of it)]
(1) GTP => Formamidopyrimidine nucleoside triphosphate. GTP + H2O <=> Formamidopyrimidine nucleoside triphosphate (R00428, EC 3.5.4.16). Catalysed by GTP cyclohydrolase IA: folE (NM686_015995); GTP cyclohydrolase IB: folE2 (NM686_006695).
(2) Formamidopyrimidine nucleoside triphosphate => 2,5-Diaminopyrimidine nucleoside triphosphate. Formamidopyrimidine nucleoside triphosphate + H2O <=> 2,5-Diaminopyrimidine nucleoside triphosphate + Formate (R05046, EC 3.5.4.16). Catalysed by GTP cyclohydrolase IA: folE; GTP cyclohydrolase IB: folE2.
(3) 2,5-Diaminopyrimidine nucleoside triphosphate <=> 2,5-Diamino-6-(5'-triphosphoryl-3',4'-trihydroxy-2'-oxopentyl)-amino-4-oxopyrimidine (R05048, EC 3.5.4.16). Catalysed by GTP cyclohydrolase IA: folE; GTP cyclohydrolase IB: folE2.
(4) 2,5-Diamino-6-(5'-triphosphoryl-3',4'-trihydroxy-2'-oxopentyl)-amino-4-oxopyrimidine => 7,8-Dihydroneopterin 3'-triphosphate. 7,8-Dihydroneopterin 3'-triphosphate + H2O <=> 2,5-Diamino-6-(5'-triphosphoryl-3',4'-trihydroxy-2'-oxopentyl)-amino-4-oxopyrimidine (R04639, EC 3.5.4.16). Catalysed by GTP cyclohydrolase IA: folE; GTP cyclohydrolase IB: folE2.
(5) 7,8-Dihydroneopterin 3'-triphosphate => 6-Carboxy-5,6,7,8-tetrahydropterin. Reaction R09959.
(6) 6-Carboxy-5,6,7,8-tetrahydropterin => 7-Carboxy-7-carbaguanine. 6-Carboxy-5,6,7,8-tetrahydropterin <=> 7-Carboxy-7-carbaguanine + Ammonia (R10002, EC 4.3.99.3). Catalysed by 7-carboxy-7-deazaguanine synthase: queE (NM686_007485).
(7) 7-Carboxy-7-carbaguanine => 7-Cyano-7-carbaguanine. 2 ATP + Ammonia + 7-Carboxy-7-carbaguanine <=> 2 AMP + 2 Diphosphate + 7-Cyano-7-carbaguanine (R09978, EC 6.3.4.20). Catalysed by 7-cyano-7-deazaguanine synthase: queC (NM686_007490).
(8) 7-Cyano-7-carbaguanine => 7-Aminomethyl-7-carbaguanine. 7-Aminomethyl-7-carbaguanine + 2 NADP+ <=> 7-Cyano-7-carbaguanine + 2 NADPH + 2 H+ (R07605, EC 1.7.1.13). Catalysed by 7-cyano-7-deazaguanine reductase: queF (NM686_002775).

[Reaction sequence 2 (genes listed for only part of it)]
(1) GTP => Formamidopyrimidine nucleoside triphosphate. Reaction R00428 (folE, folE2), as in step 1 of reaction sequence 1.
(2) Formamidopyrimidine nucleoside triphosphate => 2,5-Diaminopyrimidine nucleoside triphosphate. Reaction R05046 (folE, folE2), as in step 2 of reaction sequence 1.
(3) 2,5-Diaminopyrimidine nucleoside triphosphate => 2,5-Diamino-6-(5'-triphosphoryl-3',4'-trihydroxy-2'-oxopentyl)-amino-4-oxopyrimidine. Reaction R05048 (folE, folE2), as in step 3 of reaction sequence 1.
(4) 2,5-Diamino-6-(5'-triphosphoryl-3',4'-trihydroxy-2'-oxopentyl)-amino-4-oxopyrimidine => 7,8-Dihydroneopterin 3'-triphosphate. Reaction R04639 (folE, folE2), as in step 4 of reaction sequence 1.
(5) 7,8-Dihydroneopterin 3'-triphosphate => Dihydroneopterin phosphate. Reaction R04638.
(6) Dihydroneopterin phosphate => 7,8-Dihydroneopterin. Reaction R04621.
(7) 7,8-Dihydroneopterin => 6-(Hydroxymethyl)-7,8-dihydropterin. 7,8-Dihydroneopterin <=> Glycolaldehyde + 6-(Hydroxymethyl)-7,8-dihydropterin (R03504, EC 4.1.2.25). Catalysed by 7,8-dihydroneopterin aldolase/epimerase/oxygenase: folB (NM686_019190).
(8) 6-(Hydroxymethyl)-7,8-dihydropterin => 6-Hydroxymethyl-7,8-dihydropterin diphosphate. ATP + 6-(Hydroxymethyl)-7,8-dihydropterin <=> AMP + 6-Hydroxymethyl-7,8-dihydropterin diphosphate (R03503, EC 2.7.6.3). Catalysed by 2-amino-4-hydroxy-6-hydroxymethyldihydropteridine diphosphokinase: folK (NM686_001095), folK (NM686_019195).
(9) From the product of step 7: 6-(Hydroxymethyl)-7,8-dihydropterin => Dihydropteroate. 6-(Hydroxymethyl)-7,8-dihydropterin + 4-Aminobenzoate <=> Dihydropteroate + H2O (R03066, EC 2.5.1.15). Catalysed by dihydropteroate synthase: folP (NM686_008205).
(10) From the product of step 8: 6-Hydroxymethyl-7,8-dihydropterin diphosphate => Dihydropteroate. 6-Hydroxymethyl-7,8-dihydropterin diphosphate + 4-Aminobenzoate <=> Diphosphate + Dihydropteroate (R03067, EC 2.5.1.15). Catalysed by dihydropteroate synthase: folP.
(11) Dihydropteroate => Dihydrofolate. ATP + Dihydropteroate + L-Glutamate <=> ADP + Orthophosphate + Dihydrofolate (R02237, EC 6.3.2.12, 6.3.2.17). Catalysed by dihydrofolate synthase / folylpolyglutamate synthase: folC (NM686_008010).
(12) Dihydrofolate <=> Tetrahydrofolate. Reaction R00936 or R00939.

[Reaction sequence 3 (genes listed for only part of it)]
(1) GTP => (8S)-3',8-Cyclo-7,8-dihydroguanosine 5'-triphosphate. GTP + S-Adenosyl-L-methionine + Reduced acceptor <=> (8S)-3',8-Cyclo-7,8-dihydroguanosine 5'-triphosphate + 5'-Deoxyadenosine + L-Methionine + Acceptor (R09394, EC 4.1.99.22). Catalysed by GTP 3',8-cyclase: moaA (NM686_006110), moaA (NM686_019680).
(2) (8S)-3',8-Cyclo-7,8-dihydroguanosine 5'-triphosphate => Precursor Z. (8S)-3',8-Cyclo-7,8-dihydroguanosine 5'-triphosphate + H2O <=> Precursor Z + Diphosphate (R11372, EC 4.6.1.17). Catalysed by cyclic pyranopterin monophosphate synthase: moaC (NM686_019790).
(3) Precursor Z => Molybdopterin. Precursor Z + 2 Thiocarboxy-[sulfur-carrier protein] <=> Molybdopterin + 2 Sulfur-carrier protein (R09395, EC 2.8.1.12). Catalysed by molybdopterin synthase catalytic subunit: NM686_019800.
(4) Molybdopterin => Adenylated molybdopterin. ATP + Molybdopterin <=> Diphosphate + Adenylated molybdopterin (R09726, EC 2.7.7.75). Catalysed by molybdopterin adenylyltransferase: moaB (NM686_020410).
(5) Adenylated molybdopterin => Molybdoenzyme molybdenum cofactor. Reaction R09735.

[Further reactions]
- GTP => 2,5-Diamino-6-(5-phospho-D-ribosylamino)pyrimidin-4(3H)-one. GTP + 4 H2O <=> Formate + 2,5-Diamino-6-(5-phospho-D-ribosylamino)pyrimidin-4(3H)-one + 2 Orthophosphate (R00425, EC 3.5.4.25). Catalysed by GTP cyclohydrolase II: ribA (NM686_021650); 3,4-dihydroxy 2-butanone 4-phosphate synthase / GTP cyclohydrolase II: ribBA (NM686_008075).
- 7,8-Dihydroneopterin => 7,8-Dihydroxanthopterin. 7,8-Dihydroneopterin + Oxygen <=> 7,8-Dihydroxanthopterin + Formate + Glycolaldehyde (R11037, EC 1.13.11.81). Catalysed by 7,8-dihydroneopterin aldolase/epimerase/oxygenase: folB.
- 7,8-Dihydroneopterin <=> 7,8-Dihydromonapterin (R11073, EC 5.1.99.8). Catalysed by 7,8-dihydroneopterin aldolase/epimerase/oxygenase: folB.
- Tetrahydrofolate <=> THF-L-glutamate. ATP + Tetrahydrofolate + L-Glutamate <=> ADP + Orthophosphate + THF-L-glutamate (R00942, EC 6.3.2.17). Catalysed by dihydrofolate synthase / folylpolyglutamate synthase: folC.
- 4a-Hydroxytetrahydrobiopterin => Dihydrobiopterin. 4a-Hydroxytetrahydrobiopterin <=> Dihydrobiopterin + H2O (R04734, EC 4.2.1.96). Catalysed by 4a-hydroxytetrahydrobiopterin dehydratase: NM686_019540.
- Molybdoenzyme molybdenum cofactor => Guanylyl molybdenum cofactor. Molybdoenzyme molybdenum cofactor + GTP <=> Guanylyl molybdenum cofactor + Diphosphate (R11581, EC 2.7.7.77). Catalysed by molybdenum cofactor guanylyltransferase: mobA (NM686_008325).
- Chorismate => 4-Amino-4-deoxychorismate. Chorismate + L-Glutamine <=> 4-Amino-4-deoxychorismate + L-Glutamate (R01716, EC 2.6.1.85). Catalysed by para-aminobenzoate synthetase component I: pabB (NM686_014155).
- 4-Amino-4-deoxychorismate => 4-Aminobenzoate. 4-Amino-4-deoxychorismate <=> 4-Aminobenzoate + Pyruvate (R05553, EC 4.1.3.38). Catalysed by 4-amino-4-deoxychorismate lyase: pabC (NM686_003970).
- 7,8-Dihydromethanopterin => 5,6,7,8-Tetrahydromethanopterin. 5,6,7,8-Tetrahydromethanopterin + Acceptor <=> 7,8-Dihydromethanopterin + Reduced acceptor (R10802, EC 1.5.99.15). Catalysed by dihydromethanopterin reductase (acceptor): NM686_004240.
- THF-polyglutamate <=> THF-polyglutamate. ATP + THF-polyglutamate(n) + L-Glutamate <=> ADP + Orthophosphate + THF-polyglutamate(n+1) (R04241, EC 6.3.2.17). Catalysed by dihydrofolate synthase / folylpolyglutamate synthase: folC.

Name of this pathway: Folate biosynthesis - Methylomonas rapida
KEGG pathway mrp00790
Class: Metabolism > Metabolism of cofactors and vitamins

[Modules complete in this genome]
- PreQ1 biosynthesis, GTP => 7-Aminomethyl-7-deazaguanine (M00988)
